Pathway: Cationic antimicrobial peptide (CAMP) resistance - Desulfovibrio subterraneus
KEGG pathway dsb01503
Organism: Desulfovibrio subterraneus (Prokaryotes > Bacteria > Thermodesulfobacteriota > Desulfovibrio)
Projected from a reference pathway through KEGG orthologs, so not all of it need apply to this organism.
Class: Human Diseases > Drug resistance: antimicrobial

Cationic antimicrobial peptides (CAMPs) play an important role in host defense against microbial infection and are key components of the innate immune response. These are found among all classes of life ranging from prokaryotes to humans. In addition to the natural peptides, thousands of synthetic variants have been produced. CAMPs weaken the integrity of the bacterial inner and outer membranes and subsequently kill bacterial cells. On the other hand, bacteria have developed a number of mechanisms against CAMPs. These resistance mechanisms include decreased affinity to CAMPs by substitution of anionic cell surface constituents with cationic molecules; biosynthesis and crosslinking of cell envelope components; external trapping mechanisms that bind or neutralize the CAMPs by direct secretion of proteins, or the release of CAMPs binding molecules from the host cell surface; membrane efflux pumps; and production of peptidases.

[Interactions and regulation (reference wiring, genes placed by orthology)]
* LN040_10050 [cpxR] induces expression of LN040_05705 [amiABC] and LN040_02905 [degP].
* LN040_06000 [acrA] group (LN040_06000 [acrA], LN040_08895 [acrA], LN040_11190 [acrA], LN040_17095 [acrA]) binds LN040_05070 [acrB] group (LN040_05070 [acrB], LN040_05995 [acrB], LN040_11185 [acrB], LN040_17090 [acrB]).
* The complex of LN040_06000 [acrA] group + LN040_05070 [acrB] group binds LN040_08890 [tolC].
* lpxA activates KDO2-lipid A.

[Genes]
* LN040_10050: response regulator transcription factor [K07662]
* LN040_05705: N-acetylmuramoyl-L-alanine amidase [K01448; EC 3.5.1.28]
* LN040_02905: Do family serine endopeptidase [K04771; EC 3.4.21.107]
* LN040_06000: efflux RND transporter periplasmic adaptor subunit [K03585]
* LN040_08895: efflux RND transporter periplasmic adaptor subunit [K03585]
* LN040_11190: efflux RND transporter periplasmic adaptor subunit [K03585]
* LN040_17095: efflux RND transporter periplasmic adaptor subunit [K03585]
* LN040_05070: efflux RND transporter permease subunit [K18138]
* LN040_05995: multidrug efflux RND transporter permease subunit [K18138]
* LN040_11185: efflux RND transporter permease subunit [K18138]
* LN040_17090: efflux RND transporter permease subunit [K18138]
* LN040_08890: TolC family protein [K12340]
* lpxA (LN040_05685): acyl-ACP--UDP-N-acetylglucosamine O-acyltransferase [K00677; EC 2.3.1.129]
